Organism: Desulfovibrio ferrophilus. Proteins placed by automatic annotation (unreviewed entries).

Sub-pathway: phosphatidylethanolamine from CDP-diacylglycerol
Step 2 of 2: phosphatidylserine decarboxylase (EC 4.1.1.65). Genes: psd (DFE_1552, A0A2Z6AYI0)
  a 1,2-diacyl-sn-glycero-3-phospho-L-serine + H(+) = a 1,2-diacyl-sn-glycero-3-phosphoethanolamine + CO2 [RHEA:20828]

Pathway: phosphatidylethanolamine biosynthesis (phospholipid metabolism) in Desulfovibrio ferrophilus.
